# Csa15g019750 targets

Organism: Camelina sativa
Source: PlantRegMap
Method: promoter motif matches that lie in conserved elements or pass the FunTFBS conservation filter

Targets with a functional binding site (FunTFBS) (52):
Csa01g005760, Csa01g014110, Csa01g014130, Csa01g017350, Csa01g019110, Csa01g024530, Csa01g044260, Csa03g025390, Csa04g019970, Csa04g043270, Csa04g053140, Csa04g063100, Csa05g004110, Csa05g009170, Csa05g012760, Csa05g014130, Csa05g093930, Csa06g012860, Csa06g031590, Csa06g047500, Csa06g051590, Csa07g047740, Csa08g057380, Csa09g041070, Csa09g069280,
Csa09g070530, Csa09g080920, Csa10g014540, Csa10g014830, Csa10g040490, Csa11g009540, Csa11g011620, Csa11g011630, Csa11g015760, Csa11g060080, Csa12g016170, Csa12g022440, Csa12g022710, Csa13g018230, Csa13g057120, Csa14g026800, Csa14g032470, Csa14g051360, Csa14g067620, Csa15g021270, Csa16g040340, Csa18g008400, Csa19g021470, Csa20g006020, Csa20g008060,
Csa20g021910, TAF14
